Cyanoamino acid metabolism in Burkholderia sp. (strain CCGE1002)
Subsystem of Path2Models BMID000000141781, a genome-scale metabolic model of Burkholderia sp. (strain CCGE1002). It holds 12 reactions and 23 genes.
The model assigns no subsystems; reactions are grouped by the KEGG pathway of their KEGG reaction, so a group may be only a fragment of its pathway. Arrows are two-way because the pipeline did not curate directions.

reaction | equation | compartment | EC | gene rule | PMID
MNXR2619_i: 5,10-Methylenetetrahydrofolate:glycine hydroxymethyltransferase | (6R)-5,10-methylenetetrahydrofolate + H2O + glycine <=> L-serine + (6S)-5,6,7,8-tetrahydrofolate | intracellular | 2.1.2.1 | BC1002_0530 or BC1002_3849 or BC1002_3085 or MetaCyc_GJ7J_3928_MONOMER or MetaCyc_GJ7J_536_MONOMER | -
MNXR35865_i: alpha-Aminopropiononitrile aminohydrolase | H(+) + 2 H2O + alpha-aminopropionitrile <=> NH4(+) + alanine | intracellular | 3.5.5.1 | BC1002_0496 | -
MNXR842_i: L-Asparagine amidohydrolase | NH4(+) + L-aspartate(1-) <=> L-asparagine zwitterion + H2O | intracellular | 3.5.1.1, 3.5.1.38, 3.5.5.4 | BC1002_1351 or BC1002_6680 or MetaCyc_GJ7J_1063_MONOMER or MetaCyc_GJ7J_6774_MONOMER | -
MNXR844_i: L-aspartate:ammonia ligase (AMP-forming) | H(+) + diphosphate(3-) + AMP + L-asparagine zwitterion <=> NH4(+) + ATP + L-aspartate(1-) | intracellular | 6.3.1.1, 6.3.5.4 | BC1002_1351 or BC1002_6680 or MetaCyc_GJ7J_7153_MONOMER | -
MNXR59296_i: gamma-Amino-gamma-cyanobutanoate aminohydrolase | 2 H2O + gamma-Amino-gamma-cyanobutanoate <=> NH4(+) + glutamate(1-) | intracellular | 3.5.5.1 | BC1002_0496 | -
MNXR41383_i: (5-Glutamyl)-peptide:amino-acid 5-glutamyltransferase | H2O + gamma-Glutamyl-beta-cyanoalanine <=> H(+) + 3-cyano-L-alaninate + L-glutamate | intracellular | 2.3.2.2 | BC1002_2064 or BC1002_2584 or BC1002_3533 or BC1002_5707 or BC1002_6285 | -
MNXR59575_i: gamma-Glutamyl-beta-aminopropiononitrile amidohydrolase | H2O + gamma-glutamyl-beta-aminopropiononitrile <=> β-aminopropionitrile + L-glutamate | intracellular | 2.3.2.2 | BC1002_2064 or BC1002_2584 or BC1002_3533 or BC1002_5707 or BC1002_6285 | -
MNXR22682_i: RXN-5341.c | H2O + linamarin <=> beta-D-glucose + 2-hydroxy-2-methylpropanenitrile | intracellular | 3.2.1.21 | BC1002_3515 or BC1002_4709 or BC1002_4775 or BC1002_6300 or BC1002_6309 or MetaCyc_GJ7J_6395_MONOMER or MetaCyc_GJ7J_3585_MONOMER | -
MNXR23958_i: RXN-9674.c | beta-D-glucose + (2R)-2-hydroxy-2-methylbutanenitrile <=> lotaustralin + H2O | intracellular | 3.2.1.21 | BC1002_3515 or BC1002_4709 or BC1002_4775 or BC1002_6300 or BC1002_6309 or MetaCyc_GJ7J_6395_MONOMER or MetaCyc_GJ7J_3585_MONOMER | -
MNXR12066_i: RXN-9588.c | H2O + dhurrin <=> beta-D-glucose + (S)-4-hydroxymandelonitrile | intracellular | 3.2.1.-, 3.2.1.21 | BC1002_3515 or BC1002_4709 or BC1002_4775 or BC1002_6300 or BC1002_6309 | -
MNXR8496_i: amygdalin beta-glucosidase | H2O + (R)-amygdalin <=> (R)-prunasin + D-glucopyranose | intracellular | 3.2.1.117, 3.2.1.21 | BC1002_3515 or BC1002_4709 or BC1002_4775 or BC1002_6300 or BC1002_6309 | -
MNXR8497_i: (R)-Prunasin beta-D-glucohydrolase | H2O + (R)-prunasin <=> mandelonitrile + D-glucopyranose | intracellular | 3.2.1.118, 3.2.1.21 | BC1002_3515 or BC1002_4709 or BC1002_4775 or BC1002_6300 or BC1002_6309 | -